Lysine degradation - Microbulbifer sp. THAF38
KEGG pathway mict00310
Organism: Microbulbifer sp. THAF38 (Prokaryotes > Bacteria > other Gammaproteobacteria > Microbulbifer)
Derived from the reference map by orthology, which does not show that the pathway is active here.
Class: Metabolism > Amino acid metabolism

Reactions:
5-Oxopentanoate <=> Glutarate. 5-Oxopentanoate + NAD+ + H2O <=> Glutarate + NADH + H+ (R02401, EC 1.2.1.20). Catalysed by succinate-semialdehyde dehydrogenase / glutarate-semialdehyde dehydrogenase: davD (FIU95_04725), gabD1 (FIU95_10035), gabD2 (FIU95_19360).
Glutarate => Glutaryl-CoA. Glutarate + Succinyl-CoA <=> Glutaryl-CoA + Succinate (R13035, EC 2.8.3.-). Catalysed by glutaryl-CoA transferase: frc (FIU95_10900).
Glutaryl-CoA => Crotonoyl-CoA. Glutaryl-CoA + Electron-transferring flavoprotein <=> Crotonoyl-CoA + Reduced electron-transferring flavoprotein + CO2 (R02488, EC 1.3.8.6). Catalysed by glutaryl-CoA dehydrogenase: acdA1 (FIU95_10945).
Crotonoyl-CoA => (S)-3-Hydroxybutanoyl-CoA. (S)-3-Hydroxybutanoyl-CoA <=> Crotonoyl-CoA + H2O (R03026, EC 4.2.1.17). Catalysed by 3-hydroxyacyl-CoA dehydrogenase / enoyl-CoA hydratase / 3-hydroxybutyryl-CoA epimerase: fadJ (FIU95_19265); 3-hydroxyacyl-CoA dehydrogenase / enoyl-CoA hydratase / 3-hydroxybutyryl-CoA epimerase / enoyl-CoA isomerase: fadB2 (FIU95_13050).
(S)-3-Hydroxybutanoyl-CoA <=> Acetoacetyl-CoA. (S)-3-Hydroxybutanoyl-CoA + NAD+ <=> Acetoacetyl-CoA + NADH + H+ (R01975, EC 1.1.1.35). Catalysed by 3-hydroxyacyl-CoA dehydrogenase / enoyl-CoA hydratase / 3-hydroxybutyryl-CoA epimerase: fadJ; 3-hydroxyacyl-CoA dehydrogenase / enoyl-CoA hydratase / 3-hydroxybutyryl-CoA epimerase / enoyl-CoA isomerase: fadB2.
Acetoacetyl-CoA => Acetyl-CoA. 2 Acetyl-CoA <=> CoA + Acetoacetyl-CoA (R00238, EC 2.3.1.9). Catalysed by acetyl-CoA C-acetyltransferase: fadA1 (FIU95_09600), thlA (FIU95_15640), fadA3 (FIU95_19260).
L-Lysine <=> D-Lysine (R00460, EC 5.1.1.10). Catalysed by amino-acid racemase: FIU95_04780.
(R)-2-Hydroxyglutarate <=> 2-Oxoglutarate (R13036, EC 1.1.-.-). Catalysed by (R)-2-hydroxyglutarate dehydrogenase: FIU95_03485.
[Dihydrolipoyllysine-residue succinyltransferase] S-glutaryldihydrolipoyllysine => Glutaryl-CoA. Glutaryl-CoA + Enzyme N6-(dihydrolipoyl)lysine <=> CoA + [Dihydrolipoyllysine-residue succinyltransferase] S-glutaryldihydrolipoyllysine (R02571, EC 2.3.1.61). Catalysed by 2-oxoglutarate dehydrogenase E2 component (dihydrolipoamide succinyltransferase): sucB (FIU95_15265).
Enzyme N6-(dihydrolipoyl)lysine => Enzyme N6-(lipoyl)lysine. Enzyme N6-(dihydrolipoyl)lysine + NAD+ <=> Enzyme N6-(lipoyl)lysine + NADH + H+ (R07618, EC 1.8.1.4). Catalysed by dihydrolipoyl dehydrogenase: lpd (FIU95_15260).
4-Trimethylammoniobutanal => 4-Trimethylammoniobutanoate. 4-Trimethylammoniobutanal + NAD+ + H2O <=> 4-Trimethylammoniobutanoate + NADH + H+ (R03283, EC 1.2.1.3). Catalysed by aldehyde dehydrogenase (NAD+): alkH (FIU95_05440), ald2 (FIU95_14300).
